EMBL GEMs Gilvimarinus agarilyticus JEA5: Nucleotide Salvage Pathway
Organism: Gilvimarinus agarilyticus JEA5
73 reactions and 48 genes.
The model file names no subsystems; reactions are grouped by the subsystem or pathway that their identifiers have in BiGG, VMH, KEGG or MetaCyc, so a group may be only a fragment of its pathway.

1. Adenylate kinase (ADK1), EC 2.7.4.3
   AMP + ATP <=> 2 ADP  (cytosol)
   Genes: WP_041523370.1

2. Adenylate cyclase (ADNCYC), EC 4.6.1.1
   ATP => CAMP + Diphosphate  (cytosol)
   Genes: WP_041521701.1 or WP_041522637.1

3. 3',5'-cyclic-nucleotide phosphodiesterase (PDE1), EC 3.1.4.53
   CAMP + H2O => AMP + H+  (cytosol)
   Genes: WP_052480808.1 or WP_052480892.1

4. Adenosine kinase (ADNK1), EC 2.7.1.74
   Adenosine + ATP => ADP + AMP + H+  (cytosol)
   Genes: WP_041523662.1

5. Adenine phosphoribosyltransferase (ADPT), EC 2.4.2.8
   Adenine + 5-Phospho-alpha-D-ribose 1-diphosphate => AMP + Diphosphate  (cytosol)
   Genes: WP_041523212.1

6. Ap4A synthetase (AP4AS), EC 2.7.7
   2 ATP + H+ => P1,P4-Bis(5'-adenosyl) tetraphosphate + Diphosphate  (cytosol)
   Genes: WP_041523721.1

7. Ap4A hydrolase (AP4AH), EC 3.6.1.41
   P1,P4-Bis(5'-adenosyl) tetraphosphate + H2O => 2 ADP + 2 H+  (cytosol)
   Genes: WP_041523959.1 or WP_052481089.1

8. ATP amine hydrolysis (spontaneous) (ATPHs), EC 3.5.4.18
   ATP + H+ + H2O => ITP + Ammonium  (cytosol)
   Genes: none (spontaneous)

9. Adentylate kinase (ITP) (ADK4)
   AMP + ITP <=> ADP + IDP  (cytosol)

10. Nucleoside-triphosphatase (ITP) (NTP10), EC 3.6.1.5
   H2O + ITP => H+ + IDP + Phosphate  (cytosol)
   Genes: WP_041524984.1

11. Nucleoside triphosphate pyrophosphorylase (itp) (NTPP9), EC 3.6.1.8
   H2O + ITP => H+ + IMP + Diphosphate  (cytosol)
   Genes: WP_041522159.1

12. Cytosine deaminase (CSND), EC 3.5.4.1
   Cytosine + H+ + H2O => Ammonium + Uracil  (cytosol)
   Genes: WP_084591503.1

13. Cytidine kinase (GTP) (CYTDK2), EC 2.7.1.48
   Cytidine + GTP => CMP + GDP + H+  (cytosol)
   Genes: WP_084591538.1

14. Cytidylate kinase (CMP) (CYTK1), EC 2.7.4.25
   ATP + CMP <=> ADP + CDP  (cytosol)
   Genes: WP_041523305.1

15. Nucleoside-diphosphate kinase (ATP:CDP) (NDPK3), EC 2.7.4.6
   ATP + CDP <=> ADP + CTP  (cytosol)
   Genes: WP_041523402.1

16. Nucleoside-triphosphatase (CTP) (NTP5), EC 3.6.1.5
   CTP + H2O => CDP + H+ + Phosphate  (cytosol)
   Genes: WP_041524984.1

17. Ribonucleoside-diphosphate reductase (CDP) (RNDR3), EC 1.17.4.1
   CDP + Reduced thioredoxin => DCDP + H2O + Oxidized thioredoxin  (cytosol)
   Genes: WP_041522153.1 or WP_041523226.1 or (WP_041523835.1 and WP_041523836.1)

18. Cytidylate kinase (dCMP) (CYTK2), EC 2.7.4.25
   ATP + DCMP <=> ADP + DCDP  (cytosol)
   Genes: WP_041523305.1

19. Nucleoside-diphosphate kinase (ATP:dCDP) (NDPK7), EC 2.7.4.6
   ATP + DCDP <=> ADP + DCTP  (cytosol)
   Genes: WP_041523402.1

20. DCTP deaminase (DCTPD), EC 3.5.4.13
   DCTP + H+ + H2O => DUTP + Ammonium  (cytosol)
   Genes: WP_041522879.1

21. Nucleoside-diphosphate kinase (ATP:dUDP) (NDPK6), EC 2.7.4.6
   ATP + DUDP <=> ADP + DUTP  (cytosol)
   Genes: WP_041523402.1

22. Nucleoside triphosphate pyrophosphorylase (dctp) (NTPP3), EC 3.6.1.65
   DCTP + H2O => DCMP + H+ + Diphosphate  (cytosol)
   Genes: WP_041522653.1

23. Nucleoside triphosphate pyrophosphorylase (ctp) (NTPP4), EC 3.6.1.8
   CTP + H2O => CMP + H+ + Diphosphate  (cytosol)
   Genes: WP_041522653.1

24. Ribonucleoside triphosphate reductase  CTP (RNTR3), EC 1.17.4.2
   CTP + Reduced thioredoxin => DCTP + H2O + Oxidized thioredoxin  (cytosol)
   Genes: WP_041522037.1

25. Diguanylate cyclase (DGUNC)
   2 GTP => 2 Diphosphate + Cyclic diguanosine monophosphate  (cytosol)
   Genes: WP_041521846.1 or WP_041521957.1 or WP_041522476.1 or WP_041522553.1 or WP_041522869.1 or WP_041523191.1 or WP_041523965.1 or WP_052481034.1 or WP_052481058.1 or WP_052481094.1 or WP_052481126.1 or WP_084591564.1 or WP_084591604.1

26. GTP amine hydrolysis (spontaneous) (GTPHs)
   GTP + H+ + H2O => Ammonium + XTP  (cytosol)
   Genes: none (spontaneous)

27. Nucleoside triphosphate pyrophosphorylase (xtp) (NTPP11), EC 3.6.1.66
   H2O + XTP => H+ + Diphosphate + Xanthosine 5'-phosphate  (cytosol)
   Genes: WP_041522159.1

28. Guanylate cyclase (GUACYC), EC 4.6.1.2
   GTP => 3',5'-Cyclic GMP + Diphosphate  (cytosol)
   Genes: WP_041521701.1 or WP_041522637.1

29. 3',5'-cyclic-nucleotide phosphodiesterase (PDE4), EC 3.1.4.35
   3',5'-Cyclic GMP + H2O => GMP + H+  (cytosol)
   Genes: WP_052480892.1

30. Guanylate kinase (GMP:ATP) (GK1), EC 2.7.4.8
   ATP + GMP <=> ADP + GDP  (cytosol)
   Genes: WP_041521731.1

31. Linear diguanylate phosphodiesterase (LDGUNPD)
   H2O + 5-Phosphoguanylyl(3->5)guanosine => 2 GMP + H+  (cytosol)

32. Nucleoside-diphosphate kinase (ATP:GDP) (NDPK1), EC 2.7.4.6
   ATP + GDP <=> ADP + GTP  (cytosol)
   Genes: WP_041523402.1

33. Nucleoside-diphosphate kinase (ATP:UDP) (NDPK2), EC 2.7.4.6
   ATP + UDP <=> ADP + UTP  (cytosol)
   Genes: WP_041523402.1

34. Nucleoside triphosphate pyrophosphorylase (utp) (NTPP8), EC 3.6.1.8
   H2O + UTP => H+ + Diphosphate + UMP  (cytosol)
   Genes: WP_041522653.1

35. 5'-nucleotidase (UMP) (NTD2), EC 3.1.3.5
   H2O + UMP => Phosphate + Uridine  (cytosol)
   Genes: WP_052480847.1

36. Uridine kinase (GTP:Uridine) (URIK2), EC 2.7.1.48
   GTP + Uridine => GDP + H+ + UMP  (cytosol)
   Genes: WP_084591538.1

37. UMP kinase (UMPK), EC 2.7.4.4
   ATP + UMP <=> ADP + UDP  (cytosol)
   Genes: WP_041523112.1 or WP_041523305.1

38. Ribonucleoside triphosphate reductase  UTP (RNTR4), EC 1.17.4.2
   Reduced thioredoxin + UTP => DUTP + H2O + Oxidized thioredoxin  (cytosol)
   Genes: WP_041522037.1

39. Ribonucleoside-triphosphate reductase (UTP) (flavodoxin) (RNTR4c)
   UTP + Flavodoxin (reduced) - obsolete => DUTP + H2O + Flavodoxin (oxidized) - obsolete  (cytosol)

40. Nicotinate-nucleotide adenylyltransferase (NNATr), EC 2.7.7.18
   ATP + H+ + Nicotinate D-ribonucleotide <=> Deamino-NAD+ + Diphosphate  (cytosol)
   Genes: WP_052481269.1

41. Nucleoside-triphosphatase (GTP) (NTP3), EC 3.6.5.6
   GTP + H2O => GDP + H+ + Phosphate  (cytosol)
   Genes: WP_041524984.1

42. Nucleoside triphosphate pyrophosphorylase (gtp) (NTPP2), EC 3.6.1.8
   GTP + H2O => GMP + H+ + Diphosphate  (cytosol)
   Genes: WP_041522481.1 or WP_041522653.1

43. Nucleoside triphosphate pyrophosphorylase (atp) (NTPP6), EC 3.6.1.8
   ATP + H2O => AMP + H+ + Diphosphate  (cytosol)
   Genes: WP_041522653.1

44. Purine-nucleoside phosphorylase (Deoxyguanosine) (PUNP4), EC 2.4.2.4
   Deoxyguanosine + Phosphate <=> 2-Deoxy-D-ribose 1-phosphate + Guanine  (cytosol)

45. Purine-nucleoside phosphorylase (Deoxyinosine) (PUNP6), EC 2.4.2.4
   Deoxyinosine + Phosphate <=> 2-Deoxy-D-ribose 1-phosphate + Hypoxanthine  (cytosol)

46. Hypoxanthine dehydrogenase (HXAND), EC 1.17.1.4
   H2O + Hypoxanthine + Nicotinamide adenine dinucleotide => H+ + Nicotinamide adenine dinucleotide - reduced + Xanthine  (cytosol)
   Genes: WP_041523221.1

47. Xanthine dehydrogenase (XAND), EC 1.17.1.4
   H2O + Nicotinamide adenine dinucleotide + Xanthine => H+ + Nicotinamide adenine dinucleotide - reduced + Urate  (cytosol)
   Genes: WP_041523221.1

48. Hypoxanthine phosphoribosyltransferase (Hypoxanthine) (HXPRT), EC 2.4.2.8
   Hypoxanthine + 5-Phospho-alpha-D-ribose 1-diphosphate => IMP + Diphosphate  (cytosol)
   Genes: WP_084591563.1

49. Guanine deaminase (GUAD), EC 3.5.4.3
   Guanine + H+ + H2O => Ammonium + Xanthine  (cytosol)
   Genes: WP_052480816.1

50. Guanine phosphoribosyltransferase (GUAPRT), EC 2.4.2.8
   Guanine + 5-Phospho-alpha-D-ribose 1-diphosphate => GMP + Diphosphate  (cytosol)
   Genes: WP_084591563.1

51. Ribonucleoside-diphosphate reductase (ADP) (RNDR1), EC 1.17.4.1
   ADP + Reduced thioredoxin => DADP + H2O + Oxidized thioredoxin  (cytosol)
   Genes: WP_041522153.1 or WP_041523226.1 or (WP_041523835.1 and WP_041523836.1)

52. Deoxyadenylate kinase (DADK), EC 2.7.4.3
   ATP + DAMP <=> ADP + DADP  (cytosol)
   Genes: WP_041523370.1 or WP_041524001.1

53. Nucleoside-diphosphate kinase (ATP:dADP) (NDPK8), EC 2.7.4.6
   ATP + DADP <=> ADP + DATP  (cytosol)
   Genes: WP_041523402.1

54. DATP amine hydrolysis (spontaneous) (DATPHs)
   DATP + H+ + H2O => DITP + Ammonium  (cytosol)
   Genes: none (spontaneous)

55. Nucleoside triphosphate pyrophosphorylase (ditp) (NTPP10), EC 3.6.1.66
   DITP + H2O => DIMP + H+ + Diphosphate  (cytosol)
   Genes: WP_041522159.1

56. 5'-nucleotidase (dIMP) (NTD12)
   DIMP + H2O => Deoxyinosine + Phosphate  (cytosol)

57. Nucleoside triphosphate pyrophosphorylase (datp) (NTPP5), EC 3.6.1.19
   DATP + H2O => DAMP + H+ + Diphosphate  (cytosol)
   Genes: WP_041522653.1

58. Ribonucleoside-diphosphate reductase (GDP) (RNDR2), EC 1.17.4.1
   GDP + Reduced thioredoxin => DGDP + H2O + Oxidized thioredoxin  (cytosol)
   Genes: WP_041522153.1 or WP_041523226.1 or (WP_041523835.1 and WP_041523836.1)

59. Deoxyguanylate kinase (dGMP:ATP) (DGK1), EC 2.7.4.8
   ATP + DGMP <=> ADP + DGDP  (cytosol)
   Genes: WP_041521731.1

60. Nucleoside-diphosphate kinase (ATP:dGDP) (NDPK5), EC 2.7.4.6
   ATP + DGDP <=> ADP + DGTP  (cytosol)
   Genes: WP_041523402.1

61. Nucleoside triphosphate pyrophosphorylase (dgtp) (NTPP1), EC 3.6.1.19
   DGTP + H2O => DGMP + H+ + Diphosphate  (cytosol)
   Genes: WP_041522481.1 or WP_041522653.1

62. Ribonucleoside-diphosphate reductase (UDP) (RNDR4), EC 1.17.4.1
   Reduced thioredoxin + UDP => DUDP + H2O + Oxidized thioredoxin  (cytosol)
   Genes: WP_041522153.1 or WP_041523226.1 or (WP_041523835.1 and WP_041523836.1)

63. Uridylate kinase (dUMP) (URIDK2r), EC 2.7.4.9
   ATP + DUMP <=> ADP + DUDP  (cytosol)

64. Ribonucleoside triphosphate reductase  ATP (RNTR1), EC 1.17.4.2
   ATP + Reduced thioredoxin => DATP + H2O + Oxidized thioredoxin  (cytosol)
   Genes: WP_041522037.1

65. Ribonucleoside triphosphate reductase  GTP (RNTR2), EC 1.17.4.2
   GTP + Reduced thioredoxin => DGTP + H2O + Oxidized thioredoxin  (cytosol)
   Genes: WP_041522037.1

66. DTMP kinase (DTMPK), EC 2.7.4.9
   ATP + DTMP <=> ADP + DTDP  (cytosol)
   Genes: WP_041523578.1

67. Nucleoside-diphosphate kinase (ATP:dTDP) (NDPK4), EC 2.7.4.6
   ATP + DTDP <=> ADP + DTTP  (cytosol)
   Genes: WP_041523402.1

68. Nucleoside triphosphate pyrophosphorylase (dttp) (NTPP7), EC 3.6.1.19
   DTTP + H2O => DTMP + H+ + Diphosphate  (cytosol)
   Genes: WP_041522653.1

69. 5'-nucleotidase (dTMP) (NTD5), EC 3.1.3.89
   DTMP + H2O => Phosphate + Thymidine  (cytosol)
   Genes: WP_052480847.1

70. Thymidine kinase (ATP:thymidine) (TMDK1), EC 2.7.1.21
   ATP + Thymidine => ADP + DTMP + H+  (cytosol)

71. Deoxyuridine kinase (ATP:Deoxyuridine) (DURIK1), EC 2.7.1.21
   ATP + Deoxyuridine => ADP + DUMP + H+  (cytosol)

72. 5'-nucleotidase (dUMP) (NTD1), EC 3.1.3.89
   DUMP + H2O => Deoxyuridine + Phosphate  (cytosol)
   Genes: WP_052480847.1

73. Thymidylate synthase (TMDS), EC 2.1.1.45
   DUMP + 5,10-Methylenetetrahydrofolate => 7,8-Dihydrofolate + DTMP  (cytosol)
   Genes: WP_041522299.1 or WP_041524231.1